L-lysine degradation via saccharopine pathway in Frieseomelitta varia

Class: Amino-acid degradation. Proteins placed by automatic annotation (unreviewed entries).

Other members. Genes: E2986_08850 (A0A833RL01), E2986_08055 (A0A833W1Q3)
